Protoporphyrin-IX biosynthesis in Amorphotheca resinae ATCC 22711

Class: Porphyrin-containing compound metabolism. Proteins placed by automatic annotation (unreviewed entries).

Sub-pathway: 5-aminolevulinate from glycine
Step 1 of 1: 5-aminolevulinate synthase (EC 2.3.1.37). Genes: M430DRAFT_57864 (A0A2T3B727)
  succinyl-CoA + glycine + H(+) = 5-aminolevulinate + CO2 + CoA [RHEA:12921]

Sub-pathway: coproporphyrinogen-III from 5-aminolevulinate
Step 1 of 4: porphobilinogen synthase (EC 4.2.1.24). Genes: M430DRAFT_23816 (A0A2T3BDF0)
  2 5-aminolevulinate = porphobilinogen + 2 H2O + H(+) [RHEA:24064]
Step 2 of 4: hydroxymethylbilane synthase (EC 2.5.1.61). Genes: M430DRAFT_124983 (A0A2T3AWM0), M430DRAFT_33873 (A0A2T3B956)
  4 porphobilinogen + H2O = hydroxymethylbilane + 4 NH4(+) [RHEA:13185]
Step 4 of 4: uroporphyrinogen decarboxylase (EC 4.1.1.37). Genes: M430DRAFT_17076 (A0A2T3B8J2)
  uroporphyrinogen III + 4 H(+) = coproporphyrinogen III + 4 CO2 [RHEA:19865]
  uroporphyrinogen I + 4 H(+) = coproporphyrinogen I + 4 CO2 [RHEA:31239]

Sub-pathway: protoporphyrin-IX from protoporphyrinogen-IX
Step 1 of 1: protoporphyrinogen oxidase (EC 1.3.3.4). Genes: M430DRAFT_141520 (A0A2T3B0R1)
  protoporphyrinogen IX + 3 O2 = protoporphyrin IX + 3 H2O2 [RHEA:25576]

Not placed at a step:
Other members. Genes: M430DRAFT_109100 (A0A2T3ARY1), M430DRAFT_33571 (A0A2T3B7Q6)
